Organism: Streptomyces calvus. Proteins placed by automatic annotation (unreviewed entries).

Sub-pathway: CO(2) and NH(3) from urea (urease route)
Step 1 of 1: urease (EC 3.5.1.5). Genes: ureC (CD934_00155, A0A514JIX6), CD934_00150 (A0A514JIX9), ureAB (CD934_09395, A0A514JNG8), ureC (CD934_09390, A0A514JNI2), ureB (CD934_29535, A0A514JY86), ureC (CD934_29540, A0A514JYE7), ureA (CD934_29530, A0A514JYG5)
  urea + 2 H2O + H(+) = hydrogencarbonate + 2 NH4(+) [RHEA:20557]

Pathway: urea degradation (nitrogen metabolism) in Streptomyces calvus.
